Oxidative phosphorylation in Ascobolus immersus RN42

Class: Energy metabolism. Proteins placed by automatic annotation (unreviewed entries).

Other members. Genes: BJ508DRAFT_324343 (A0A3N4IDT1), BJ508DRAFT_322784 (A0A3N4IMC1), BJ508DRAFT_320260 (A0A3N4IVB0), BJ508DRAFT_411479 (A0A3N4IXE1)
